Galactose metabolism in Phascolarctobacterium sp. CAG:266 (metagenomic species pangenome msp_0594)
Subsystem of Gut microbiome atlas model msp_0594, a genome-scale metabolic model of Phascolarctobacterium sp. CAG:266 (metagenomic species pangenome msp_0594). It holds 8 reactions.
The model file names no subsystems; reactions are grouped by the subsystem or pathway that their identifiers have in BiGG, VMH, KEGG or MetaCyc, so a group may be only a fragment of its pathway.

- UDP-glucose <=> UDP-galactose in the cytosol. UDPglucose 4-epimerase (EC 5.1.3.2), no gene assigned.
- UDP-galactose <=> UDP-D-galacto-1,4-furanose in the cytosol. UDP-D-galactopyranose furanomutase (EC 5.4.99.9), no gene assigned.
- ATP + Galactose => ADP + D-Galactose 1-phosphate in the cytosol. ATP:D-galactose 1-phosphotransferase (EC 2.7.1.6), no gene assigned.
- ATP + D-Tagatose 6-phosphate => ADP + D-Tagatose 1,6-biphosphate in the cytosol. ATP:D-tagatose-6-phosphate 1-phosphotransferase (EC 2.7.1.11, 2.7.1.144, 2.7.1.145, 2.7.1.56), no gene assigned.
- ITP + D-Tagatose 6-phosphate <=> IDP + D-Tagatose 1,6-biphosphate in the cytosol. ITP:D-Tagatose 6-phosphate 1-phosphotransferase (EC 2.7.1.11), no gene assigned.
- CTP + D-Tagatose 6-phosphate => CDP + D-Tagatose 1,6-biphosphate in the cytosol. CTP:D-Tagatose 6-phosphate 1-phosphotransferase (EC 2.7.1.11), no gene assigned.
- UTP + D-Tagatose 6-phosphate => UDP + D-Tagatose 1,6-biphosphate in the cytosol. UTP:D-Tagatose 6-phosphate 1-phosphotransferase (EC 2.7.1.11), no gene assigned.
- H+ + N-Acetyl-D-chondrosamine + Protein N-pros-phosphohistidine => N-Acetyl-D-galactosamine 6-phosphate + Protein histidine in the cytosol. Protein-N(pai)-phosphohistidine:N-Acetyl-D-galactosamine (EC 2.7.1.69), no gene assigned.